Pathway: Biosynthesis of various plant secondary metabolites - Bombilactobacillus folatiphilus
KEGG pathway bfp00999
Organism: Bombilactobacillus folatiphilus (Prokaryotes > Bacteria > Bacilli > Bombilactobacillus)
Projected from a reference pathway through KEGG orthologs, so not all of it need apply to this organism.
Only part of this genome's gene assignments is listed here.
Class: Metabolism > Biosynthesis of other secondary metabolites

Reactions
- L-Methionine => S-Adenosyl-L-methionine. Orthophosphate + Diphosphate + S-Adenosyl-L-methionine <=> ATP + L-Methionine + H2O (R00177, EC 2.5.1.6). Catalysed by S-adenosylmethionine synthetase: metK (MOO45_05340).
